One subsystem of 293424.3 (emmamglass/bacterialvaginosis_interactions), a genome-scale metabolic model of uncultured Gardnerella sp.: 4 reactions and 4 genes.
The model file names no subsystems; reactions are grouped by the subsystem or pathway that their identifiers have in BiGG, VMH, KEGG or MetaCyc, so a group may be only a fragment of its pathway.
Gene identifiers with a prefix, such as gva:HMPREF0424_0607, appear to be sequence matches in KEGG and can belong to other species.

reaction | equation | compartment | EC | gene rule | PMID
NTP:pyruvate O2-phosphotransferase | NTP + Pyruvate <=> NDP + Phosphoenolpyruvate + H+ | cytosol | 2.7.1.40 | gva:HMPREF0424_0607 | -
Phosphoenolpyruvate Carboxylase | H2O + CO2 + Phosphoenolpyruvate <=> Phosphate + Oxaloacetate + H+ | cytosol | 4.1.1.31 | gva:HMPREF0424_0018 | -
Pyruvate Formate Lyase | CoA + Pyruvate <=> Acetyl-CoA + Formate | cytosol | 2.3.1.54 | gva:HMPREF0424_0886 | -
Glyoxalase Ii | (R)-S-Lactoylglutathione + H2O <=> GSH + D-Lactate + H+ | cytosol | 3.1.2.6 | hde:HDEF_2129 | -

Subsystem: Pyruvate metabolism